EMBL GEMs Sphingomonas phyllosphaerae FA2: Citric Acid Cycle
Organism: Sphingomonas phyllosphaerae FA2
11 reactions and 11 genes.
The model file names no subsystems; reactions are grouped by the subsystem or pathway that their identifiers have in BiGG, VMH, KEGG or MetaCyc, so a group may be only a fragment of its pathway.

1. Oxoglutarate dehydrogenase (dihydrolipoamide S-succinyltransferase) (AKGDb), EC 2.3.1.61
   Coenzyme A + S Succinyldihydrolipoamide → Succinyl-CoA + Dihydrolipoamide  (cytosol)
   Genes: WP_028966822.1

2. Succinyl-CoA synthetase (ADP-forming) (SUCOAS), EC 6.2.1.5
   ATP + Coenzyme A + Succinate ⇌ ADP + Phosphate + Succinyl-CoA  (cytosol)
   Genes: WP_028966820.1 and WP_028967467.1

3. Fumarase (FUM), EC 4.2.1.2
   Fumarate + H2O ⇌ L-Malate  (cytosol)
   Genes: WP_028965240.1 or WP_028966724.1

4. Malate dehydrogenase (MDH), EC 1.1.1.37
   L-Malate + Nicotinamide adenine dinucleotide ⇌ H+ + Nicotinamide adenine dinucleotide - reduced + Oxaloacetate  (cytosol)
   Genes: WP_028966819.1

5. Citrate synthase (CS), EC 2.3.3.3
   Acetyl-CoA + H2O + Oxaloacetate → Citrate + Coenzyme A + H+  (cytosol)
   Genes: WP_028965212.1

6. Aconitase (ACONT), EC 4.2.1.3
   Citrate ⇌ Isocitrate  (cytosol)
   Genes: WP_028967722.1

7. Aconitase (half-reaction B, Isocitrate hydro-lyase) (ACONTb), EC 4.2.1.3
   Cis-Aconitate + H2O ⇌ Isocitrate  (cytosol)
   Genes: WP_028967722.1

8. Isocitrate dehydrogenase (NADP) (ICDHyr), EC 1.1.1.42
   Isocitrate + Nicotinamide adenine dinucleotide phosphate ⇌ 2-Oxoglutarate + CO2 + Nicotinamide adenine dinucleotide phosphate - reduced  (cytosol)
   Genes: WP_028965854.1

9. Aconitase (half-reaction A, Citrate hydro-lyase) (ACONTa), EC 4.2.1.3
   Citrate ⇌ Cis-Aconitate + H2O  (cytosol)
   Genes: WP_028967722.1

10. Citrate lyase (CITL), EC 4.1.3.6
   Citrate → Acetate + Oxaloacetate  (cytosol)
   Genes: WP_028966187.1

11. Succinate dehydrogenase (SUCD1), EC 1.3.5.1
   Flavin adenine dinucleotide reduced + Fumarate → Flavin adenine dinucleotide oxidized + Succinate  (cytosol)
   Genes: WP_028966133.1

Genes: WP_028967722.1, WP_028966822.1, WP_028966187.1, WP_028965212.1, WP_028965240.1, WP_028966724.1, WP_028965854.1, WP_028966819.1, WP_028966133.1, WP_028966820.1, WP_028967467.1